One subsystem of 1445614.3 (emmamglass/ProbioticsAndWomensHealth), a genome-scale metabolic model of Actinotignum sanguinis: 3 reactions and 2 genes.
The model file names no subsystems; reactions are grouped by the subsystem or pathway that their identifiers have in BiGG, VMH, KEGG or MetaCyc, so a group may be only a fragment of its pathway.
Gene identifiers with a prefix, such as actt:DDD63_04430, appear to be sequence matches in KEGG and can belong to other species.

- BIOT + ATP => Biotinyl-5-AMP + PPi in the cytosol. Biotin:CoA ligase (AMP-forming) (EC 6.2.1.11, 6.3.4.10, 6.3.4.11), encoded by actt:DDD63_04430.
- Apo-[carboxylase] + Biotinyl-5-AMP <=> AMP + 2 H+ + Holo-[carboxylase] in the cytosol. Biotinyl-5'-AMP:apo-[carboxylase] ligase (AMP-forming) (EC 6.3.4.10, 6.3.4.11, 6.3.4.15), encoded by actt:DDD63_04430.
- 7-8-Diaminononanoate + ATP + CO2 => Dethiobiotin + ADP + Phosphate + 3 H+ in the cytosol. 7,8-Diaminononanoate:carbon-dioxide cyclo-ligase (EC 6.3.3.3), encoded by sgl:SG1466.

Subsystem: Biotin metabolism